Organism: Dissostichus mawsoni. Proteins placed by automatic annotation (unreviewed entries).

Sub-pathway: phosphatidylethanolamine from CDP-diacylglycerol
Step 2 of 2: phosphatidylserine decarboxylase (EC 4.1.1.65). Genes: PISD (F7725_014869, A0A7J5YFX7), PISD (F7725_014872, A0A7J5YG31)
  a 1,2-diacyl-sn-glycero-3-phospho-L-serine + H(+) = a 1,2-diacyl-sn-glycero-3-phosphoethanolamine + CO2 [RHEA:20828]

Not placed at a step:
Other members. Genes: F7725_016084 (A0A7J5Y3N2), F7725_003393 (A0A7J5YA72)

Pathway: phosphatidylethanolamine biosynthesis (phospholipid metabolism) in Dissostichus mawsoni.
